Heme O biosynthesis in Shimia abyssi

Class: Porphyrin-containing compound metabolism. Proteins placed by automatic annotation (unreviewed entries).

Sub-pathway: heme O from protoheme
Step 1 of 1: heme o synthase (EC 2.5.1.141). Genes: ctaB (CLV88_10546, A0A2P8FD46)
  heme b + (2E,6E)-farnesyl diphosphate + H2O = Fe(II)-heme o + diphosphate [RHEA:28070]
